Pathway: Phenylalanine, tyrosine and tryptophan biosynthesis - Pectobacterium colocasium
KEGG pathway pcoa00400
Organism: Pectobacterium colocasium (Prokaryotes > Bacteria > Enterobacteria > Pectobacterium)
Projected from a reference pathway through KEGG orthologs, so not all of it need apply to this organism.
Only part of this genome's gene assignments is listed here.
Class: Metabolism > Amino acid metabolism

Phenylalanine biosynthesis, chorismate => phenylpyruvate => phenylalanine (module M00024, partly present):
1. Chorismate <=> Prephenate (R01715, EC 5.4.99.5). Catalysed by chorismate mutase: PJ912_21475.
2. Prephenate => Phenylpyruvate. Reaction R01373.
3. Phenylpyruvate <=> L-Phenylalanine. L-Phenylalanine + 2-Oxoglutarate <=> Phenylpyruvate + L-Glutamate (R00694, EC 2.6.1.1, 2.6.1.57, 2.6.1.9). Catalysed by aspartate aminotransferase: PJ912_24240; histidinol-phosphate aminotransferase: PJ912_25655; aromatic-amino-acid transaminase: PJ912_07905.

Further reactions:
* Phosphoenolpyruvate + D-Erythrose 4-phosphate => 2-Dehydro-3-deoxy-D-arabino-heptonate 7-phosphate. Phosphoenolpyruvate + D-Erythrose 4-phosphate + H2O <=> 2-Dehydro-3-deoxy-D-arabino-heptonate 7-phosphate + Orthophosphate (R01826, EC 2.5.1.54). Catalysed by 3-deoxy-7-phosphoheptulonate synthase: PJ912_06070.
* 3-Dehydroquinate <=> 3-Dehydroshikimate. 3-Dehydroquinate <=> 3-Dehydroshikimate + H2O (R03084, EC 4.2.1.10). Catalysed by 3-dehydroquinate dehydratase II: aroQ (PJ912_14510).
* Shikimate => Shikimate 3-phosphate. ATP + Shikimate <=> ADP + Shikimate 3-phosphate (R02412, EC 2.7.1.71). Catalysed by shikimate kinase: aroK (PJ912_10460), aroL (PJ912_19675).
* Chorismate => Anthranilate. Chorismate + Ammonia <=> Anthranilate + Pyruvate + H2O (R00985, EC 4.1.3.27). Catalysed by anthranilate synthase component II: PJ912_25420.
* Chorismate => Anthranilate. Chorismate + L-Glutamine <=> Anthranilate + Pyruvate + L-Glutamate (R00986, EC 4.1.3.27). Catalysed by anthranilate synthase component II: PJ912_25420.
* Indoleglycerol phosphate <=> L-Tryptophan. L-Serine + Indoleglycerol phosphate <=> L-Tryptophan + D-Glyceraldehyde 3-phosphate + H2O (R02722, EC 4.2.1.20). Catalysed by tryptophan synthase alpha chain: trpA (PJ912_25395); tryptophan synthase beta chain: trpB (PJ912_25400).
* 3-(4-Hydroxyphenyl)pyruvate <=> L-Tyrosine. L-Tyrosine + 2-Oxoglutarate <=> 3-(4-Hydroxyphenyl)pyruvate + L-Glutamate (R00734, EC 2.6.1.1, 2.6.1.57, 2.6.1.9). Catalysed by aspartate aminotransferase: PJ912_24240; histidinol-phosphate aminotransferase: PJ912_25655; aromatic-amino-acid transaminase: PJ912_07905.
* Prephenate => L-Arogenate. Oxaloacetate + L-Arogenate <=> L-Aspartate + Prephenate (R01731, EC 2.6.1.57). Catalysed by aromatic-amino-acid transaminase: PJ912_07905.
* Indoleglycerol phosphate <=> Indole. Indoleglycerol phosphate <=> Indole + D-Glyceraldehyde 3-phosphate (R02340, EC 4.2.1.20). Catalysed by tryptophan synthase alpha chain: trpA; tryptophan synthase beta chain: trpB.
* Indole => L-Tryptophan. L-Serine + Indole <=> L-Tryptophan + H2O (R00674, EC 4.2.1.20). Catalysed by tryptophan synthase alpha chain: trpA; tryptophan synthase beta chain: trpB.
